Photosynthesis > calvin cycle
Phyllostachys edulis, MapMan bin assignment (PLAZA 5.0)

Identifier: 1.2
Parent bin: Photosynthesis
Child terms with annotated genes: Photosynthesis > calvin cycle > ribulose-1,5-bisphosphat carboxylase/oxygenase (RuBisCo) activity (43); Photosynthesis > calvin cycle > phosphopentose epimerase (2); Photosynthesis > calvin cycle > phosphoribulokinase (3); Photosynthesis > calvin cycle > NADPH-dependent malate dehydrogenase (3); Photosynthesis > calvin cycle > phosphoglycerate kinase (3); Photosynthesis > calvin cycle > glyceraldehyde 3-phosphate dehydrogenase (4); Photosynthesis > calvin cycle > triosephosphate isomerase (3); Photosynthesis > calvin cycle > fructose 1,6-bisphosphate aldolase (6); Photosynthesis > calvin cycle > fructose-1,6-bisphosphatase (2); Photosynthesis > calvin cycle > transketolase (3); Photosynthesis > calvin cycle > sedoheptulose-1,7-bisphosphatase (2); Photosynthesis > calvin cycle > ribose 5-phosphate isomerase (2)

Photosynthesis > calvin cycle > ribulose-1,5-bisphosphat carboxylase/oxygenase (RuBisCo) activity (43):
- PH02Gene02651
- PH02Gene02869
- PH02Gene03057
- PH02Gene03525
- PH02Gene05165
- PH02Gene06760
- PH02Gene06959
- PH02Gene09576
- PH02Gene09834
- PH02Gene13339
- PH02Gene14182
- PH02Gene17123
- PH02Gene18634
- PH02Gene18719
- PH02Gene19567
- PH02Gene21294
- PH02Gene23774
- PH02Gene23790
- PH02Gene23791
- PH02Gene24740
- PH02Gene26054
- PH02Gene28886
- PH02Gene29042
- PH02Gene30260
- PH02Gene30282
- PH02Gene30287
- PH02Gene30356
- PH02Gene30595
- PH02Gene31340
- PH02Gene31454
- PH02Gene34835
- PH02Gene35411
- PH02Gene36138
- PH02Gene37110
- PH02Gene38464
- PH02Gene40208
- PH02Gene41705
- PH02Gene42775
- PH02Gene43518
- PH02Gene44261
- PH02Gene44479
- PH02Gene44611
- PH02Gene45035

Photosynthesis > calvin cycle > phosphopentose epimerase (2):
- PH02Gene35032
- PH02Gene37765

Photosynthesis > calvin cycle > phosphoribulokinase (3):
PH02Gene02276, PH02Gene03788, PH02Gene08757

Photosynthesis > calvin cycle > NADPH-dependent malate dehydrogenase (3):
PH02Gene36806, PH02Gene37657, PH02Gene35320

Photosynthesis > calvin cycle > phosphoglycerate kinase (3):
PH02Gene02355, PH02Gene03877, PH02Gene42166

Photosynthesis > calvin cycle > glyceraldehyde 3-phosphate dehydrogenase (4):
- PH02Gene00850
- PH02Gene02213
- PH02Gene10057
- PH02Gene20510

Photosynthesis > calvin cycle > triosephosphate isomerase (3):
PH02Gene05123, PH02Gene31528, PH02Gene07927

Photosynthesis > calvin cycle > fructose 1,6-bisphosphate aldolase (6):
PH02Gene13241 PH02Gene17733 PH02Gene35243 PH02Gene35962 PH02Gene38568 PH02Gene46367

Photosynthesis > calvin cycle > fructose-1,6-bisphosphatase (2):
- PH02Gene03500
- PH02Gene00223

Photosynthesis > calvin cycle > transketolase (3):
PH02Gene13012, PH02Gene14490, PH02Gene26284

Photosynthesis > calvin cycle > sedoheptulose-1,7-bisphosphatase (2):
PH02Gene07696, PH02Gene11392

Photosynthesis > calvin cycle > ribose 5-phosphate isomerase (2):
- PH02Gene12180
- PH02Gene08753
